Organism: Lachnellula subtilissima. Proteins placed by automatic annotation (unreviewed entries).

Sub-pathway: NAD(+) from deamido-NAD(+) (L-Gln route)
Step 1 of 1: NAD(+) synthase (glutamine-hydrolyzing) (EC 6.3.5.1). Genes: QNS1 (LSUB1_G002930, A0A8H8U7Z5)
  deamido-NAD(+) + L-glutamine + ATP + H2O = L-glutamate + AMP + diphosphate + NAD(+) + H(+) [RHEA:24384]

Sub-pathway: nicotinate D-ribonucleotide from nicotinate
Step 1 of 1: nicotinate phosphoribosyltransferase (EC 6.3.4.21). Genes: NPT1 (LSUB1_G008286, A0A8H8RAF6)
  5-phospho-alpha-D-ribose 1-diphosphate + nicotinate + ATP + H2O = nicotinate beta-D-ribonucleotide + ADP + phosphate + diphosphate [RHEA:36163]

Sub-pathway: quinolinate from L-kynurenine
Step 1 of 3: kynurenine 3-monooxygenase (EC 1.14.13.9). Genes: nic-3 (LSUB1_G004125, A0A8H8RJN8)
  L-kynurenine + NADPH + O2 + H(+) = 3-hydroxy-L-kynurenine + NADP(+) + H2O [RHEA:20545]
Step 2 of 3: kynureninase (EC 3.7.1.3). Genes: kyn-2 (LSUB1_G007126, A0A8H8RDU5), bna5 (LSUB1_G005334, A0A8H8U7P3)
  L-kynurenine + H2O = anthranilate + L-alanine + H(+) [RHEA:16813]
  3-hydroxy-L-kynurenine + H2O = 3-hydroxyanthranilate + L-alanine + H(+) [RHEA:25143]
Step 3 of 3: 3-hydroxyanthranilate 3,4-dioxygenase (EC 1.13.11.6). Genes: bna1 (LSUB1_G007437, A0A8H8RGF5)
  3-hydroxyanthranilate + O2 = (2Z,4Z)-2-amino-3-carboxymuconate 6-semialdehyde [RHEA:17953]

Sub-pathway: nicotinate D-ribonucleotide from quinolinate
Step 1 of 1: nicotinate-nucleotide diphosphorylase (carboxylating) (EC 2.4.2.19). Genes: BNA6 (LSUB1_G003027, A0A8H8RTY1)
  nicotinate beta-D-ribonucleotide + CO2 + diphosphate = quinolinate + 5-phospho-alpha-D-ribose 1-diphosphate + 2 H(+) [RHEA:12733]

Pathway: NAD(+) biosynthesis (cofactor biosynthesis) in Lachnellula subtilissima.
